KBase model GCF_001708485.1: Alanine, aspartate and glutamate metabolism
Organism: Pseudomonas lurida
16 reactions and 37 genes.
The model file names no subsystems; reactions are grouped by the subsystem or pathway that their identifiers have in BiGG, VMH, KEGG or MetaCyc, so a group may be only a fragment of its pathway.

- 2 H2O + NAD + 1-Pyrroline-5-carboxylate <=> NADH + L-Glutamate + H+ in the cytosol. (S)-1-pyrroline-5-carboxylate:NAD+ oxidoreductase (EC 1.5.1.12), encoded by A7318_RS01280. KEGG R00707.
- L-Glutamine + D-fructose-6-phosphate <=> L-Glutamate + D-Glucosamine phosphate in the cytosol. L-glutamine:D-fructose-6-phosphate isomerase (deaminating) (EC 2.6.1.16), encoded by A7318_RS27305. KEGG R00768.
- H2O + NAD + L-Glutamate <=> NADH + NH3 + 2-Oxoglutarate + H+ in the cytosol. L-Glutamate:NAD+ oxidoreductase (deaminating) (EC 1.4.1.2, 1.4.1.3, 1.4.1.4), encoded by A7318_RS14700. KEGG R00243.
- 2-Oxoglutarate + GABA <=> L-Glutamate + 4-Oxobutanoate in the cytosol. 4-Aminobutanoate:2-oxoglutarate aminotransferase (EC 2.6.1.19), encoded by A7318_RS21705 and A7318_RS00145. KEGG R01648.
- ATP + NH3 + L-Glutamate => ADP + Phosphate + L-Glutamine + H+ in the cytosol. L-Glutamate:ammonia ligase (ADP-forming) (EC 6.3.1.2), encoded by A7318_RS25950 or A7318_RS01020. KEGG R00253.
- H2O + ATP + L-Aspartate + L-Glutamine => PPi + AMP + L-Glutamate + 2 H+ + L-Asparagine in the cytosol. L-aspartate:L-glutamine amido-ligase (AMP-forming) (EC 6.3.5.4), encoded by A7318_RS18380 and A7318_RS10220. KEGG R00578.
- H2O + NADP + L-Glutamate <=> NADPH + NH3 + 2-Oxoglutarate + H+ in the cytosol. L-Glutamate:NADP+ oxidoreductase (deaminating) (EC 1.4.1.3, 1.4.1.4), encoded by A7318_RS23300. KEGG R00248.
- 2-Oxoglutarate + L-Aspartate <=> L-Glutamate + Oxaloacetate in the cytosol. L-Aspartate:2-oxoglutarate aminotransferase (EC 2.6.1.1), encoded by A7318_RS12135 and A7318_RS19040 and A7318_RS15260 and A7318_RS19825 and A7318_RS08365 and A7318_RS08255 and A7318_RS11660 and A7318_RS27035 and A7318_RS13565 and A7318_RS12320 and A7318_RS18530. KEGG R00355.
- NADP + 2 L-Glutamate <=> NADPH + 2-Oxoglutarate + L-Glutamine + H+ in the cytosol. L-Glutamate:NADP+ oxidoreductase (transaminating) (EC 1.4.1.13), encoded by A7318_RS15355 and A7318_RS16575 and A7318_RS26490 and A7318_RS27205 and A7318_RS07545 and A7318_RS23920 and A7318_RS01470 and A7318_RS01465. KEGG R00114.
- H2O + L-Glutamine => NH3 + L-Glutamate in the cytosol. L-Glutamine amidohydrolase (EC 3.5.1.2, 3.5.1.38, 6.3.5.4), encoded by A7318_RS14245. KEGG R00256.
- H2O + L-Asparagine => NH3 + L-Aspartate in the cytosol. L-Asparagine amidohydrolase (EC 3.5.1.1, 3.5.1.38), encoded by A7318_RS17455. KEGG R00485.
- H2O + O2 + L-Aspartate => NH3 + H2O2 + Oxaloacetate in the cytosol. L-Aspartic acid:oxygen oxidoreductase (deaminating) (EC 1.4.3.16, 1.4.3.2), encoded by A7318_RS06430. KEGG R00357.
- ATP + L-Aspartate + Citrulline <=> PPi + AMP + 2 H+ + L-Argininosuccinate in the cytosol. L-Citrulline:L-aspartate ligase (AMP-forming) (EC 6.3.4.5), encoded by A7318_RS05045. KEGG R01954.
- L-Argininosuccinate <=> L-Arginine + Fumarate in the cytosol. 2-(Nomega-L-arginino)succinate arginine-lyase (fumarate-forming) (EC 4.3.2.1), encoded by A7318_RS26370 and A7318_RS20715. KEGG R01086.
- L-Aspartate <=> NH3 + Fumarate in the cytosol. L-Aspartate ammonia-lyase (EC 3.5.1.38, 4.3.1.1), encoded by A7318_RS27000. KEGG R00490.
- H2O + NAD + 4-Oxobutanoate => NADH + Succinate + 2 H+ in the cytosol. Succinate-semialdehyde:NAD+ oxidoreductase (EC 1.2.1.16, 1.2.1.24), encoded by A7318_RS17890. KEGG R00713.

Genes: A7318_RS06430, A7318_RS18380, A7318_RS10220, A7318_RS26370, A7318_RS20715, A7318_RS27305, A7318_RS01280, A7318_RS14700, A7318_RS21705, A7318_RS00145, A7318_RS17890, A7318_RS25950, A7318_RS01020, A7318_RS14245, A7318_RS23300, A7318_RS12135, A7318_RS19040, A7318_RS15260, A7318_RS19825, A7318_RS08365, A7318_RS08255, A7318_RS11660, A7318_RS27035, A7318_RS13565, A7318_RS12320, A7318_RS18530, A7318_RS05045, A7318_RS15355, A7318_RS16575, A7318_RS26490, A7318_RS27205, A7318_RS07545, A7318_RS23920, A7318_RS01470, A7318_RS01465, A7318_RS17455, A7318_RS27000